# Oxidative phosphorylation - Micromonospora robiginosa
KEGG pathway mfeu00190
Organism: Micromonospora robiginosa (Prokaryotes > Bacteria > Actinomycetota > Micromonospora)
The steps and any description are KEGG's general ones. This genome's genes are matched to them by orthology.
Class: Metabolism > Energy metabolism

[Reactions]
Succinate + Quinone => Fumarate + Hydroquinone. Quinone + Succinate <=> Hydroquinone + Fumarate (R02164, EC 1.3.5.1). Catalysed by succinate dehydrogenase flavoprotein subunit: H1D33_02145, H1D33_16780; succinate dehydrogenase iron-sulfur subunit: H1D33_02150, H1D33_16775; succinate dehydrogenase cytochrome b subunit: H1D33_16785.
Ubiquinone + NADH + H+ => Ubiquinol + NAD+. Ubiquinone + NADH + H+ + 4 H+ <=> Ubiquinol + NAD+ + 4 H+ (R11945, EC 7.1.1.2). Catalysed by NADH-quinone oxidoreductase subunit A: H1D33_08750, ndhC (H1D33_09930); NADH-quinone oxidoreductase subunit B: H1D33_03315, H1D33_08755; NADH-quinone oxidoreductase subunit C: H1D33_08760; NADH-quinone oxidoreductase subunit D: H1D33_05300, H1D33_08765; NADH-quinone oxidoreductase subunit E: nuoE (H1D33_08770); NADH-quinone oxidoreductase subunit F: nuoF (H1D33_08775); NADH-quinone oxidoreductase subunit G: H1D33_08780; NADH-quinone oxidoreductase subunit H: H1D33_03290, nuoH (H1D33_08785); NADH-quinone oxidoreductase subunit I: H1D33_03270, nuoI (H1D33_08790); NADH-quinone oxidoreductase subunit J: H1D33_03265, H1D33_08795; NADH-quinone oxidoreductase subunit K: nuoK (H1D33_03260), nuoK (H1D33_08800); NADH-quinone oxidoreductase subunit L: H1D33_03255, nuoL (H1D33_08805); NADH-quinone oxidoreductase subunit M: H1D33_03250, H1D33_08810; NADH-quinone oxidoreductase subunit N: H1D33_03245, nuoN (H1D33_08815).

[Other genes on the map]
H1D33_11140: NAD(P)/FAD-dependent oxidoreductase [K03885; EC 1.6.5.9]
H1D33_19190: NAD(P)/FAD-dependent oxidoreductase [K03885; EC 1.6.5.9]
H1D33_28415: Rieske 2Fe-2S domain-containing protein [K03890; EC 7.1.1.8]
H1D33_28410: cytochrome b N-terminal domain-containing protein [K03891; EC 7.1.1.8]
H1D33_28420: c-type cytochrome [K03889; EC 7.1.1.8]
H1D33_27145: heme o synthase [K02257; EC 2.5.1.141]
H1D33_28450: cytochrome c oxidase subunit 4 [K27109; EC 7.1.1.9]
H1D33_28425: heme-copper oxidase subunit III [K02276; EC 7.1.1.9]
ctaD (H1D33_12455): cytochrome c oxidase subunit I [K02274; EC 7.1.1.9]
ctaD (H1D33_19415): cytochrome c oxidase subunit I [K02274; EC 7.1.1.9]
coxB (H1D33_28455): cytochrome c oxidase subunit II [K02275; EC 7.1.1.9]
H1D33_27125: COX15/CtaA family protein [K02259; EC 1.17.99.9]
H1D33_10605: cytochrome ubiquinol oxidase subunit I [K00425; EC 7.1.1.7]
H1D33_21540: cytochrome ubiquinol oxidase subunit I [K00425; EC 7.1.1.7]
H1D33_10600: cytochrome d ubiquinol oxidase subunit II [K00426; EC 7.1.1.7]
cydB (H1D33_21545): cytochrome d ubiquinol oxidase subunit II [K00426; EC 7.1.1.7]
atpA (H1D33_01180): F0F1 ATP synthase subunit alpha [K02111; EC 7.1.2.2, 7.2.2.1]
atpD (H1D33_01170): F0F1 ATP synthase subunit beta [K02112; EC 7.1.2.2, 7.2.2.1]
H1D33_01175: F0F1 ATP synthase subunit gamma [K02115]
H1D33_01185: F0F1 ATP synthase subunit delta [K02113]
H1D33_01160: F0F1 ATP synthase subunit epsilon [K02114]
atpB (H1D33_01200): F0F1 ATP synthase subunit A [K02108]
H1D33_01190: F0F1 ATP synthase subunit B [K02109]
H1D33_01195: ATP synthase F0 subunit C [K02110]
H1D33_05455: inorganic diphosphatase [K01507; EC 3.6.1.1]
H1D33_13450: RNA degradosome polyphosphate kinase [K00937; EC 2.7.4.1]
ppk2 (H1D33_29865): polyphosphate kinase 2 [K22468; EC 2.7.4.34]

[Modules complete in this genome]
NADH:quinone oxidoreductase, prokaryotes (M00144)
Cytochrome bc1 complex respiratory unit (M00151)
Cytochrome c oxidase, prokaryotes (M00155)
F-type ATPase, prokaryotes and chloroplasts (M00157)
